Glycolysis in Clostridium innocuum ATCC 14501

Genome GCF_012317185.1 (Erysipelotrichia); 13 of 18 orthologous groups present.

- Pgi, Glucose-6-phosphate isomerase (COG0166; EC 5.3.1.9): G4D54_RS08290 (WP_002608491.1, 424 aa)
- OxdD, Oxalate decarboxylase/archaeal phosphoglucose isomerase (COG2140; EC 5.3.1.9): G4D54_RS10025 (WP_002608978.1, 110 aa), G4D54_RS18520 (WP_002607792.1, 184 aa), G4D54_RS18525 (WP_002607793.1, 258 aa), G4D54_RS21945 (WP_002606433.1, 258 aa), G4D54_RS22305 (WP_002606508.1, 250 aa)
- PfkA, 6-phosphofructokinase, ATP- or PPi-dependent (COG0205; EC 2.7.1.11;EC 2.7.1.90): G4D54_RS05625 (WP_002608076.1, 401 aa), G4D54_RS11545 (WP_002608651.1, 320 aa)
- RbsK, 6-phosphofructokinase, ribokinase family (COG0524; EC 2.7.1.11): G4D54_RS02355 (WP_002607136.1, 304 aa), G4D54_RS13370 (WP_002610560.1, 299 aa), G4D54_RS17195 (WP_002607514.1, 312 aa), G4D54_RS20095 (WP_002606008.1, 305 aa)
- Fba, Fructose bisphosphate aldolase, class II (COG0191; EC 4.1.2.13): G4D54_RS01520 (WP_002606969.1, 289 aa), G4D54_RS03070 (WP_002607277.1, 275 aa), G4D54_RS03400 (WP_008728931.1, 271 aa), G4D54_RS03460 (WP_168388935.1, 278 aa), G4D54_RS04200 (WP_008726995.1, 287 aa), G4D54_RS11805 (WP_002608602.1, 287 aa), G4D54_RS16340 (WP_002609507.1, 280 aa), G4D54_RS17860 (WP_002607645.1, 290 aa), G4D54_RS21755 (WP_002606395.1, 295 aa), G4D54_RS22385 (WP_002606524.1, 288 aa), G4D54_RS22390 (WP_002606525.1, 284 aa), G4D54_RS22655 (WP_002606593.1, 283 aa), G4D54_RS22790 (WP_002606618.1, 289 aa), G4D54_RS22980 (WP_008727893.1, 284 aa), G4D54_RS23015 (WP_002606663.1, 281 aa)
- Fba1, Fructose bisphosphate aldolase, class I (COG3588; EC 4.1.2.13): G4D54_RS13210 (WP_168389005.1, 295 aa)
- TpiA, Triosephosphate isomerase (COG0149; EC 5.3.1.1): G4D54_RS03215 (WP_002607306.1, 248 aa)
- GapA, Glyceraldehyde-3-phosphate dehydrogenase (COG0057; EC 1.2.1.12): G4D54_RS19975 (WP_002605984.1, 337 aa)
- Pgk, 3-phosphoglycerate kinase (COG0126; EC 2.7.2.3): G4D54_RS03210 (WP_002607305.1, 392 aa)
- GpmA, Phosphoglycerate mutase, BPG-dependent (COG0588; EC 5.4.2.11): G4D54_RS08420 (WP_002608517.1, 250 aa)
- GpmI, Phosphoglycerate mutase, BPG-independent (COG0696; EC 5.4.2.12): G4D54_RS22420 (WP_002606531.1, 525 aa)
- Eno, Enolase (COG0148; EC 4.2.1.11): G4D54_RS19915 (WP_002605972.1, 432 aa)
- PykF, Pyruvate kinase (COG0469; EC 2.7.1.40): G4D54_RS10095 (WP_002608992.1, 331 aa), G4D54_RS11540 (WP_002608652.1, 473 aa)
Not found in this genome: Glk (COG0837), Hxk (COG5026), Pfk2 (COG4809), FbaB (COG1830), ApgM (COG3635)
